A KEGG organism pathway
Organism: Mycolicibacterium smegmatis MC2 155 (Prokaryotes > Bacteria > Actinomycetota > Mycolicibacterium)
Derived from the reference map by orthology, which does not show that the pathway is active here.

[Reaction sequence 1 (genes listed for only part of it)]
(1) Toluene => Benzyl alcohol. Reaction R02550. No gene is listed for this step.
(2) Benzyl alcohol => Benzaldehyde. Benzyl alcohol + NAD+ <=> Benzaldehyde + NADH + H+ (R01763, EC 1.1.1.90). Catalysed by aryl-alcohol dehydrogenase: MSMEI_1988, MSMEI_3944.
(3) Benzaldehyde => Benzoate. Benzaldehyde + NAD+ + H2O <=> Benzoate + NADH + H+ (R01419, EC 1.2.1.28). Catalysed by benzaldehyde dehydrogenase (NAD): MSMEI_4067.

[Further reactions]
- 3-Hydroxybenzaldehyde => 3-Hydroxybenzoate. 3-Hydroxybenzaldehyde + NAD+ + H2O <=> 3-Hydroxybenzoate + NADH + H+ (R07667, EC 1.2.1.28). Catalysed by benzaldehyde dehydrogenase (NAD): MSMEI_4067.
- 4-Hydroxybenzaldehyde => 4-Hydroxybenzoate. 4-Hydroxybenzaldehyde + NAD+ + H2O <=> 4-Hydroxybenzoate + NADH + H+ (R01293, EC 1.2.1.28). Catalysed by benzaldehyde dehydrogenase (NAD): MSMEI_4067.
- 4-Methylcatechol => 3-Methyl-cis,cis-hexadienedioate. 4-Methylcatechol + Oxygen <=> 3-Methyl-cis,cis-hexadienedioate (R05299, EC 1.13.11.1). Catalysed by catechol 1,2-dioxygenase: MSMEI_1871.
- 3-Chloro-2-methyldienelactone => 3-Chloro-2-methylmaleylacetate. 3-Chloro-2-methyldienelactone + H2O <=> 3-Chloro-2-methylmaleylacetate (R09220, EC 3.1.1.45). Catalysed by carboxymethylenebutenolidase: MSMEI_2383.
- 2-Chloro-5-methyl-cis-dienelactone => 2-Chloro-5-methylmaleylacetate. 2-Chloro-5-methyl-cis-dienelactone + H2O <=> 2-Chloro-5-methylmaleylacetate (R09222, EC 3.1.1.45). Catalysed by carboxymethylenebutenolidase: MSMEI_2383.
- 2-Chloro-5-methylmaleylacetate => 5-Methylmaleylacetate. 2-Chloro-5-methylmaleylacetate + NADH + H+ <=> 5-Methylmaleylacetate + NAD+ + Hydrochloric acid (R09223, EC 1.3.1.32). Catalysed by maleylacetate reductase: MSMEI_6530.
- 5-Methylmaleylacetate => 2-Methyl-3-oxoadipate. 5-Methylmaleylacetate + NADH + H+ <=> 2-Methyl-3-oxoadipate + NAD+ (R09224, EC 1.3.1.32). Catalysed by maleylacetate reductase: MSMEI_6530.

[Compounds on the reference map, across all species]
Succinyl-CoA; 4-Hydroxybenzoate; Benzoate; 3,4-Dihydroxybenzoate; Benzaldehyde; Benzoyl-CoA; Benzyl alcohol; 3-Hydroxybenzoate; 4-Hydroxybenzaldehyde; Toluene; 3-Cresol; 4-Cresol; o-Cresol; 4-Sulfobenzoate; 2,3-Dihydroxytoluene; 3-Hydroxybenzaldehyde; 3-Hydroxybenzyl alcohol; 3-Methyl-cis,cis-hexadienedioate; 3-Methylmuconolactone; 4-Methylmuconolactone; Toluene-cis-dihydrodiol; Toluene-4-sulfonate; 4-Sulfobenzyl alcohol; 4-Sulfobenzaldehyde; 4-Methylcatechol; Benzylsuccinate; Benzylsuccinyl-CoA; E-Phenylitaconyl-CoA; (2S)-[(R)-Hydroxy(phenyl)methyl]succinyl-CoA; (S)-2-Benzoylsuccinyl-CoA; 2,4-Dimethylphenol; 2,4-Dichlorotoluene; 4,6-Dichloro-3-methyl-cis-1,2-dihydroxycyclohexa-3,5-diene; 4,6-Dichloro-3-methylcatechol; 3,5-Dichloro-2-methylmuconate; 2-Chloro-5-methyl-cis-dienelactone; 2-Chloro-5-methylmaleylacetate; 5-Methylmaleylacetate; 2-Methyl-3-oxoadipate; 3,5-Dichloro-2-methylmuconolactone; 3-Chloro-2-methyldienelactone; 3-Chloro-2-methylmaleylacetate; 4-Methyl-3-oxoadipate-enol-lactone; 4-Methyl-3-oxoadipate; 4-Hydroxy-3-methylbenzaldehyde; 4-Hydroxy-3-methylbenzoate; 4-Hydroxyisophthalate

This pathway is Toluene degradation - Mycolicibacterium smegmatis MC2 155.
KEGG pathway msg00623
Class: Metabolism > Xenobiotics biodegradation and metabolism

[Related pathways]
- Benzoate degradation; Xylene degradation
